Organism: Phytophthora nicotianae P1569. Proteins placed by automatic annotation (unreviewed entries).

Member: tRNA 4-demethylwyosine synthase (AdoMet-dependent) (EC 4.1.3.44). Genes: F443_11402 (V9EWZ6)
  N(1)-methylguanosine(37) in tRNA(Phe) + pyruvate + S-adenosyl-L-methionine = 4-demethylwyosine(37) in tRNA(Phe) + 5'-deoxyadenosine + L-methionine + CO2 + H2O [RHEA:36347]
Member: tRNA(Phe) 7-[(3-amino-3-carboxypropyl)-4-demethylwyosine(37)-N(4)]-methyltransferase (EC 2.1.1.282); tRNA(Phe) (4-demethylwyosine(37)-C(7)) aminocarboxypropyltransferase (EC 2.5.1.114). Genes: F443_11579 (V9EW29)
  4-demethyl-7-[(3S)-3-amino-3-carboxypropyl]wyosine(37) in tRNA(Phe) + S-adenosyl-L-methionine = 7-[(3S)-3-amino-3-carboxypropyl]wyosine(37) in tRNA(Phe) + S-adenosyl-L-homocysteine + H(+) [RHEA:36635]
  4-demethylwyosine(37) in tRNA(Phe) + S-adenosyl-L-methionine = 4-demethyl-7-[(3S)-3-amino-3-carboxypropyl]wyosine(37) in tRNA(Phe) + S-methyl-5'-thioadenosine + H(+) [RHEA:36355]

Pathway: wybutosine-tRNA(Phe) biosynthesis (trna modification) in Phytophthora nicotianae P1569.
